Amino Acid Metabolism in Aliiglaciecola lipolytica E3
Subsystem of EMBL GEMs Aliiglaciecola lipolytica E3, a genome-scale metabolic model of Aliiglaciecola lipolytica E3. It holds 5 reactions and 5 genes.
The model file names no subsystems; reactions are grouped by the subsystem or pathway that their identifiers have in BiGG, VMH, KEGG or MetaCyc, so a group may be only a fragment of its pathway.

- L-Alanine + H2O + NAD+ -> H+ + NADH + Ammonium + Pyruvate in the cytosol. L-alanine dehydrogenase (EC 1.4.1.1), encoded by WP_008845166.1.
- L-Aspartate 4-semialdehyde + H+ + NADPH + Putrescine -> H2O + NADP+ + Carboxyspermidine in the cytosol. Carboxyspermidine dehydrogenase (EC 1.5.1.43), encoded by WP_008845430.1.
- H+ + Carboxyspermidine -> CO2 + Spermidine in the cytosol. Carboxynorspermidine decarboxylase (EC 4.1.1.96), encoded by WP_008845429.1.
- N2-Acetyl-L-ornithine + L-Glutamate <-> N-Acetyl-L-glutamate + Ornithine in the cytosol. Ornithine transacetylase (EC 2.3.1.35), encoded by WP_008845984.1.
- L-Homoserine + O-Phospho-L-serine -> O-Phospho-L-homoserine + L-Serine in the cytosol. Phosphoserine:homoserine phosphotransferase, encoded by WP_008846131.1.